Organism: Mus musculus (translated from human by orthology)
Evidence: text mining, prediction, high-throughput screens or automatic expansion of pathway diagrams; not curated as such by hand

Text-mined or predicted regulation:
Klf3 (Krueppel-like factor 3) induces transcription of [this gene product] [ExTRI; PMID 25015818]
Transcription factors without a cited paper, each regulates transcription of [this gene product]: Batf, Bcl11a, Cebpb, Ebf1, Ep300, Mef2a, Mef2c, Pax5, Srf, Tcf12, Zeb1 [ENCODE-distal]; Ctcf [ENCODE-distal, PAZAR, DoRothEA confidence D]; Foxa1, Tfap2c, Znf263 [PAZAR, DoRothEA confidence D]; Irf4 [ARACNe-GTEx, ENCODE-distal, HOCOMOCO, ReMap, DoRothEA confidence B]; Spi1 [ENCODE-distal, ENCODE-proximal]; Stat5a [ReMap, DoRothEA confidence D]

Target: Itgb7
Identifier: P26011
Protein name: Integrin beta-7